D-alanine biosynthesis in Pararhizobium antarcticum

Class: Amino-acid biosynthesis. Proteins placed by automatic annotation (unreviewed entries).

Sub-pathway: D-alanine from L-alanine
Step 1 of 1: alanine racemase (EC 5.1.1.1). Genes: AX760_09500 (A0A657LXE8)
  L-alanine = D-alanine [RHEA:20249]
